S-adenosylmethioninamine biosynthesis in Entomobacter blattae

Class: Amine and polyamine biosynthesis. Proteins placed by automatic annotation (unreviewed entries).

Sub-pathway: S-adenosylmethioninamine from S-adenosyl-L-methionine
Step 1 of 1: adenosylmethionine decarboxylase (EC 4.1.1.50). Genes: speH (JGUZn3_06280, A0A7H1NQ10)
  S-adenosyl-L-methionine + H(+) = S-adenosyl 3-(methylsulfanyl)propylamine + CO2 [RHEA:15981]
